One subsystem of EMBL GEMs Chromohalobacter japonicus CJ, a genome-scale metabolic model of Chromohalobacter japonicus CJ: 7 reactions and 9 genes.
The model file names no subsystems; reactions are grouped by the subsystem or pathway that their identifiers have in BiGG, VMH, KEGG or MetaCyc, so a group may be only a fragment of its pathway.

1. Isocitrate lyase, EC 4.1.3.1
   Isocitrate => Glyoxylate + Succinate  (cytosol)
   Genes: WP_040242286.1

2. Malate synthase, EC 2.3.3.9
   Acetyl-CoA + Glyoxylate + H2O => CoA + H+ + L-Malate  (cytosol)
   Genes: WP_040240086.1

3. Malic enzyme (NAD), EC 1.1.1.39
   L-Malate + NAD+ => CO2 + NADH + Pyruvate  (cytosol)
   Genes: WP_040239603.1 or WP_040243058.1

4. Inorganic diphosphatase, EC 3.6.1.1
   H2O + Diphosphate => H+ + 2 Phosphate  (cytosol)
   Genes: WP_040239175.1 or WP_040241885.1 or WP_040242565.1

5. Inorganic triphosphatase, EC 3.6.1.25
   H2O + Inorganic triphosphate => H+ + Phosphate + Diphosphate  (cytosol)
   Genes: WP_040242565.1

6. Phosphoenolpyruvate carboxylase, EC 4.1.1.31
   CO2 + H2O + Phosphoenolpyruvate => H+ + Oxaloacetate + Phosphate  (cytosol)
   Genes: WP_040244723.1

7. Phosphoenolpyruvate carboxykinase, EC 4.1.1.49
   ATP + Oxaloacetate => ADP + CO2 + Phosphoenolpyruvate  (cytosol)
   Genes: WP_040242600.1

Genes: WP_040242286.1, WP_040240086.1, WP_040239603.1, WP_040243058.1, WP_040239175.1, WP_040241885.1, WP_040242565.1, WP_040244723.1, WP_040242600.1

Subsystem: Anaplerotic Reactions